Multi-process regulation > phosphatidylinositol and inositol phosphate system > biosynthesis > phosphatidylinositol kinase activities > phosphatidylinositol 3-kinase (VPS34)
Daucus carota, MapMan bin assignment (PLAZA 5.0)

Identifier: 27.5.1.4.1
Parent bin: Multi-process regulation > phosphatidylinositol and inositol phosphate system > biosynthesis > phosphatidylinositol kinase activities

Genes assigned to this bin (1):
- DCAR_018086
